# beta-Lactam resistance - Neisseria lactamica
KEGG pathway nla01501
Organism: Neisseria lactamica (Prokaryotes > Bacteria > Betaproteobacteria > Neisseria)
Genes are placed on KEGG's reference pathway by orthology. The organism may not use every step.
Class: Human Diseases > Drug resistance: antimicrobial

The beta-lactam antibiotics are the most widely used group of antibiotics, which exert their effect by interfering with the structural crosslinking of peptidoglycans in bacterial cell walls. Over the past decades, a rapid increase in the number of beta-lactam-resistant clinical isolates is observed. Bacterial resistance to beta-lactam antibiotics can be achieved by any of the following strategies: producing inactivating enzymes called beta-lactamases, altering the beta-lactam targets of penicillin-binding proteins (PBPs), reducing transport of beta-lactams into the periplasmic space via changes in porins, and using the mechanisms for exclusion of beta-lactams by way of efflux pumps. Resistance may result from intrinsic properties of organisms, through gene mutations, and through plasmid- and transposon-specified genes.

## Interactions and regulation (reference wiring, genes placed by orthology)
* por activates beta-Lactam antibiotics.
* beta-Lactam antibiotics inhibits ponA, penA and the complex of mtrD + mtrC + mtrE.
* beta-Lactam antibiotics indirectly activates NLA_4210 [ampG].
* NLA_4210 [ampG] indirectly activates NLA_17090 [nagZ].

## Genes
* por (NLA_17790): Por [K18133]
* NLA_4210: putative integral membrane signal transducer protein [K08218]
* NLA_17090: putative hexosaminidase [K01207; EC 3.2.1.52]
* mtrC (NLA_5560): membrane fusion protein [K03585]
* mtrD (NLA_5570): probable drug efflux protein [K18138]
* mtrE (NLA_5580): outer membrane efflux protein [K18139]
* ponA (NLA_17430): penicillin-binding protein 1 [K05366; EC 2.4.99.28, 3.4.16.4]
* penA (NLA_4630): penicillin-binding protein 2 [K03587; EC 3.4.16.4]
